Chromatin organisation > nucleosome remodeling > INO80 chromatin remodeling complex > component ARP8
Oryza brachyantha, MapMan bin assignment (PLAZA 5.0)

Identifier: 12.4.3.3
Parent bin: Chromatin organisation > nucleosome remodeling > INO80 chromatin remodeling complex

Genes assigned to this bin (1):
- OB04G35830
